AMP biosynthesis via salvage pathway in Pseudomonas japonica

Class: Purine metabolism. Proteins placed by automatic annotation (unreviewed entries).

Sub-pathway: AMP from ADP
Step 1 of 1: adenylate kinase (EC 2.7.4.3). Genes: adk (SAMN05444352_11958, A0A239IPT5)
  AMP + ATP = 2 ADP [RHEA:12973]

Sub-pathway: AMP from adenine
Step 1 of 1: adenine phosphoribosyltransferase (EC 2.4.2.7). Genes: apt (SAMN05444352_106231, A0A239DSG2)
  AMP + diphosphate = 5-phospho-alpha-D-ribose 1-diphosphate + adenine [RHEA:16609]
